Organism: Gallus gallus

Receptors in cell-cell communication lists:
1. ROBO3: listed by ConnectomeDB2025; inferred from the human pair; PMID 26586761

Ligand: NELL2